transport > H+ transporting pyrophosphatase;transport > amino acids
Chlamydomonas reinhardtii, MapMan bin assignment (MapMan 3, JGI v5.5)

Parent bin: transport > H+ transporting pyrophosphatase;transport

Genes assigned to this bin (1):
- CHLRE_09g394436v5 (uncharacterized protein)
